Pectin degradation in Kocuria turfanensis

Class: Glycan metabolism. Proteins placed by automatic annotation (unreviewed entries).

Sub-pathway: 2-dehydro-3-deoxy-D-gluconate from pectin
Step 1 of 5: pectinesterase (EC 3.1.1.11). Genes: KTU01_05270 (A0A512I9M8)
  [(1->4)-alpha-D-galacturonosyl methyl ester](n) + n H2O = [(1->4)-alpha-D-galacturonosyl](n) + n methanol + n H(+) [RHEA:22380]
